UMP biosynthesis via de novo pathway in Clavibacter sepedonicus

Class: Pyrimidine metabolism. Proteins placed by automatic annotation (unreviewed entries).

Sub-pathway: (S)-dihydroorotate from bicarbonate
Step 1 of 3: carbamoyl-phosphate synthase (glutamine-hydrolyzing) (EC 6.3.5.5); glutaminase (EC 3.5.1.2). Genes: carA (CMS2030, B0REW0)
  hydrogencarbonate + L-glutamine + 2 ATP + H2O = carbamoyl phosphate + L-glutamate + 2 ADP + phosphate + 2 H(+) [RHEA:18633]
  L-glutamine + H2O = L-glutamate + NH4(+) [RHEA:15889]
Step 3 of 3: dihydroorotase (EC 3.5.2.3). Genes: pyrC (CMS2032, B0REW2)
  (S)-dihydroorotate + H2O = N-carbamoyl-L-aspartate + H(+) [RHEA:24296]

Sub-pathway: UMP from orotate
Step 1 of 2: orotate phosphoribosyltransferase (EC 2.4.2.10). Genes: pyrE (CMS0233, B0RAI8)
  orotidine 5'-phosphate + diphosphate = orotate + 5-phospho-alpha-D-ribose 1-diphosphate [RHEA:10380]
Step 2 of 2: orotidine-5'-phosphate decarboxylase (EC 4.1.1.23). Genes: pyrF (CMS2028, B0REV8)
  orotidine 5'-phosphate + H(+) = UMP + CO2 [RHEA:11596]
